# CD44
Organism: Pan troglodytes

Ligands in cell-cell communication lists:
1. BGN: listed by ConnectomeDB2025; inferred from the human pair; PMID 30712922
2. C1QA: listed by ConnectomeDB2025; inferred from the human pair; PMID 32894219
3. C1QB: listed by ConnectomeDB2025; inferred from the human pair; PMID 32894219
4. C1QC: listed by ConnectomeDB2025; inferred from the human pair; PMID 32894219
5. CD6: listed by ConnectomeDB2025; inferred from the human pair; PMID 37820034
6. COL14A1: listed by ConnectomeDB2025; inferred from the human pair; PMID 8986622
7. COL1A1: listed by ConnectomeDB2025; inferred from the human pair; PMID 1730778
8. COL1A2: listed by ConnectomeDB2025; inferred from the human pair; PMID 1730778
9. DMP1: listed by ConnectomeDB2025; inferred from the human pair; PMID 11825898
10. FGF1: listed by ConnectomeDB2025; inferred from the human pair; PMID 29812912
11. FGF2 (Fibroblast growth factor 2): listed by ConnectomeDB2025; inferred from the human pair; PMID 7532176
12. FN1: listed by ConnectomeDB2025; inferred from the human pair; PMID 1730778
13. GPNMB: listed by ConnectomeDB2025; inferred from the human pair; PMID 29519253
14. HBEGF: listed by ConnectomeDB2025; inferred from the human pair; PMID 7532176
15. HGF: listed by ConnectomeDB2025; inferred from the human pair; PMID 10037743, 26181364
16. LAMA5: listed by ConnectomeDB2025; inferred from the human pair; PMID 15256450
17. LGALS9: listed by ConnectomeDB2025; inferred from the human pair; PMID 25065622
18. MADCAM1: listed by ConnectomeDB2025; inferred from the human pair; PMID 2474557
19. MMP7: listed by ConnectomeDB2025; inferred from the human pair; PMID 11825873
20. MMP9: listed by ConnectomeDB2025; inferred from the human pair; PMID 10652271
21. PRG4: listed by ConnectomeDB2025; inferred from the human pair; PMID 25708025
22. SELE: listed by ConnectomeDB2025; inferred from the human pair; PMID 26124272
23. SIGLEC15: listed by ConnectomeDB2025; inferred from the human pair; PMID 34328657
24. SPP1: listed by ConnectomeDB2025; inferred from the human pair; PMID 10657301, 11825898, 12377945, 39095854
25. VCAN: listed by ConnectomeDB2025; inferred from the human pair; PMID 10950950
26. VEGFA: listed by ConnectomeDB2025; inferred from the human pair; PMID 26181364, 27834687
27. VIM (Vimentin): listed by ConnectomeDB2025; inferred from the human pair; PMID 22216242